Organism: Caulobacter vibrioides OR37. Proteins placed by automatic annotation (unreviewed entries).

Member: D-alanine--D-alanine ligase (EC 6.3.2.4). Genes: ddl (OR37_02154, R0EIT6)
  2 D-alanine + ATP = D-alanyl-D-alanine + ADP + phosphate + H(+) [RHEA:11224]
Member: UDP-N-acetylmuramate dehydrogenase (EC 1.3.1.98). Genes: murB (OR37_02152, R0ELB9)
  UDP-N-acetyl-alpha-D-muramate + NADP(+) = UDP-N-acetyl-3-O-(1-carboxyvinyl)-alpha-D-glucosamine + NADPH + H(+) [RHEA:12248]
Member: glutamate racemase (EC 5.1.1.3). Genes: murI (OR37_01382, R0ELL9)
  L-glutamate = D-glutamate [RHEA:12813]
Member: UDP-N-acetylmuramoyl-L-alanine--D-glutamate ligase (EC 6.3.2.9). Genes: murD (OR37_01581, R0EL50)
  UDP-N-acetyl-alpha-D-muramoyl-L-alanine + D-glutamate + ATP = UDP-N-acetyl-alpha-D-muramoyl-L-alanyl-D-glutamate + ADP + phosphate + H(+) [RHEA:16429]
Member: UDP-N-acetylglucosamine 1-carboxyvinyltransferase (EC 2.5.1.7). Genes: murA (OR37_01513, R0END3)
  phosphoenolpyruvate + UDP-N-acetyl-alpha-D-glucosamine = UDP-N-acetyl-3-O-(1-carboxyvinyl)-alpha-D-glucosamine + phosphate [RHEA:18681]
Member: UDP-N-acetylmuramate--L-alanine ligase (EC 6.3.2.8). Genes: murC (OR37_02151, R0CZL8)
  UDP-N-acetyl-alpha-D-muramate + L-alanine + ATP = UDP-N-acetyl-alpha-D-muramoyl-L-alanine + ADP + phosphate + H(+) [RHEA:23372]
Member: UDP-N-acetylmuramoyl-L-alanyl-D-glutamate--2,6-diaminopimelate ligase (EC 6.3.2.13). Genes: murE (OR37_01584, R0ENL7)
  UDP-N-acetyl-alpha-D-muramoyl-L-alanyl-D-glutamate + meso-2,6-diaminopimelate + ATP = UDP-N-acetyl-alpha-D-muramoyl-L-alanyl-gamma-D-glutamyl-meso-2,6-diaminopimelate + ADP + phosphate + H(+) [RHEA:23676]
Member: peptidoglycan glycosyltransferase (EC 2.4.99.28). Genes: OR37_03982 (R0CRI7), mrdB (OR37_04020, R0E8Y8), mtgA (OR37_00570, R0ECV7), OR37_01647 (R0EKA3), OR37_00934 (R0EMR2), OR37_01136 (R0EPF6), OR37_00209 (R0EPH2)
  [GlcNAc-(1->4)-Mur2Ac(oyl-L-Ala-gamma-D-Glu-L-Lys-D-Ala-D-Ala)](n)-di-trans,octa-cis-undecaprenyl diphosphate + beta-D-GlcNAc-(1->4)-Mur2Ac(oyl-L-Ala-gamma-D-Glu-L-Lys-D-Ala-D-Ala)-di-trans,octa-cis-undecaprenyl diphosphate = [GlcNAc-(1->4)-Mur2Ac(oyl-L-Ala-gamma-D-Glu-L-Lys-D-Ala-D-Ala)](n+1)-di-trans,octa-cis-undecaprenyl diphosphate + di-trans,octa-cis-undecaprenyl diphosphate + H(+) [RHEA:23708]
Member: UDP-N-acetylmuramoyl-tripeptide--D-alanyl-D-alanine ligase (EC 6.3.2.10). Genes: murF (OR37_01583, R0D1Z9)
  D-alanyl-D-alanine + UDP-N-acetyl-alpha-D-muramoyl-L-alanyl-gamma-D-glutamyl-meso-2,6-diaminopimelate + ATP = UDP-N-acetyl-alpha-D-muramoyl-L-alanyl-gamma-D-glutamyl-meso-2,6-diaminopimeloyl-D-alanyl-D-alanine + ADP + phosphate + H(+) [RHEA:28374]
Member: phospho-N-acetylmuramoyl-pentapeptide-transferase (EC 2.7.8.13). Genes: mraY (OR37_01582, R0D2J9)
  UDP-N-acetyl-alpha-D-muramoyl-L-alanyl-gamma-D-glutamyl-meso-2,6-diaminopimeloyl-D-alanyl-D-alanine + di-trans,octa-cis-undecaprenyl phosphate = di-trans,octa-cis-undecaprenyl diphospho-N-acetyl-alpha-D-muramoyl-L-alanyl-D-glutamyl-meso-2,6-diaminopimeloyl-D-alanyl-D-alanine + UMP [RHEA:28386]
Member: undecaprenyldiphospho-muramoylpentapeptide beta-N-acetylglucosaminyltransferase (EC 2.4.1.227). Genes: murG (OR37_02148, R0E8U7)
  di-trans,octa-cis-undecaprenyl diphospho-N-acetyl-alpha-D-muramoyl-L-alanyl-D-glutamyl-meso-2,6-diaminopimeloyl-D-alanyl-D-alanine + UDP-N-acetyl-alpha-D-glucosamine = di-trans,octa-cis-undecaprenyl diphospho-[N-acetyl-alpha-D-glucosaminyl-(1->4)]-N-acetyl-alpha-D-muramoyl-L-alanyl-D-glutamyl-meso-2,6-diaminopimeloyl-D-alanyl-D-alanine + UDP + H(+) [RHEA:31227]
Other members. Genes: amj (OR37_02470, R0CZ34), OR37_01932 (R0D0D5), murJ (OR37_01716, R0D1A3), OR37_01741 (R0D1D3), OR37_01149 (R0EM10)

Pathway: peptidoglycan biosynthesis (cell wall biogenesis) in Caulobacter vibrioides OR37.
